A KEGG organism pathway
Organism: Pseudomonas sediminis (Prokaryotes > Bacteria > other Gammaproteobacteria > Pseudomonas)
Derived from the reference map by orthology, which does not show that the pathway is active here.

## Interactions and regulation (reference wiring, genes placed by orthology)
  Key: -> activation, -| inhibition, => induced expression, =| repressed expression, --- binding, -+- dissociation, ..> indirect effect, -/- lost interaction, ... state change.
  C18G peptide -> HNQ25_09765 [phoQ]
  HNQ25_09765 [phoQ] -> HNQ25_09760 [phoP]
  HNQ25_20665 [prtC] -| LL-37
  HNQ25_15110 [cpxR] => HNQ25_21195 [amiABC]; HNQ25_12320 [ldtA_B_C_E]; HNQ25_17070 [degP]; HNQ25_00770 [dsbA]; HNQ25_18050 [PPIA]
  HNQ25_06050 [acrA]/HNQ25_11215 [acrA]/HNQ25_20120 [acrA] --- HNQ25_06045 [acrB]/HNQ25_11220 [acrB]/HNQ25_20115 [acrB]
  the complex of HNQ25_06050 [acrA]/HNQ25_11215 [acrA]/HNQ25_20120 [acrA] + HNQ25_06045 [acrB]/HNQ25_11220 [acrB]/HNQ25_20115 [acrB] --- HNQ25_20685 [tolC]/HNQ25_21305 [tolC]
  lpxA -> KDO2-lipid A

## Genes
  HNQ25_09765: histidine kinase [K07637; EC 2.7.13.3]
  HNQ25_09760: response regulator transcription factor [K07660]
  HNQ25_20665: hypothetical protein [K01406; EC 3.4.24.40]
  HNQ25_15110: response regulator transcription factor [K07662]
  HNQ25_21195: N-acetylmuramoyl-L-alanine amidase [K01448; EC 3.5.1.28]
  HNQ25_12320: L,D-transpeptidase family protein [K19236]
  HNQ25_17070: DegQ family serine endoprotease [K04771; EC 3.4.21.107]
  HNQ25_00770: thiol:disulfide interchange protein DsbA/DsbL [K03673; EC 1.8.4.15]
  HNQ25_18050: peptidylprolyl isomerase [K03767; EC 5.2.1.8]
  HNQ25_06050: efflux RND transporter periplasmic adaptor subunit [K03585]
  HNQ25_11215: efflux RND transporter periplasmic adaptor subunit [K03585]
  HNQ25_20120: efflux RND transporter periplasmic adaptor subunit [K03585]
  HNQ25_06045: efflux RND transporter permease subunit [K18138]
  HNQ25_11220: efflux RND transporter permease subunit [K18138]
  HNQ25_20115: multidrug efflux RND transporter permease subunit [K18138]
  HNQ25_20685: TolC family outer membrane protein [K12340]
  HNQ25_21305: TolC family outer membrane protein [K12340]
  lpxA (HNQ25_09470): acyl-ACP--UDP-N-acetylglucosamine O-acyltransferase [K00677; EC 2.3.1.129]
  mprF (HNQ25_01280): bifunctional lysylphosphatidylglycerol flippase/synthetase MprF [K14205; EC 2.3.2.3]

Name of this pathway: Cationic antimicrobial peptide (CAMP) resistance - Pseudomonas sediminis
KEGG pathway psej01503
Class: Human Diseases > Drug resistance: antimicrobial
